Organism: Azospirillum cavernae. Proteins placed by automatic annotation (unreviewed entries).

Sub-pathway: GMP from XMP (L-Gln route)
Step 1 of 1: GMP synthase (glutamine-hydrolyzing) (EC 6.3.5.2). Genes: guaA (D3877_06140, A0A418W2M1)
  XMP + L-glutamine + ATP + H2O = GMP + L-glutamate + AMP + diphosphate + 2 H(+) [RHEA:11680]

Pathway: GMP biosynthesis (purine metabolism) in Azospirillum cavernae.
